One subsystem of 2608999.3 (emmamglass/ProbioticsAndWomensHealth), a genome-scale metabolic model of Cupriavidus cauae: 3 reactions and 8 genes.
The model file names no subsystems; reactions are grouped by the subsystem or pathway that their identifiers have in BiGG, VMH, KEGG or MetaCyc, so a group may be only a fragment of its pathway.
Gene identifiers with a prefix, such as cgd:CR3_3275, appear to be sequence matches in KEGG and can belong to other species.

- 4-Fluoromuconolactone -> 3-Fluoro-cis,cis-muconate + H+ in the cytosol. 4-fluoromuconolactone lyase (decyclizing) (EC 5.5.1.1), encoded by cgd:CR3_3275.
- 5-Fluoromuconolactone + H2O <-> F- + 2 H+ + Maleylacetate in the cytosol. 5-fluoromuconolactone lactonohydrolase (EC 3.1.1.45), encoded by kal:KALB_5842 or cgd:CR3_4462 or cgd:CR3_1970 or nio:NITINOP_1987 or rta:Rta_03090 or salg:BS332_03235 or llu:AKJ09_01258.
- H2O + 4-Fluoromuconolactone <-> 2 H+ + F- + Maleylacetate in the cytosol. 4-fluoromuconolactone lactonohydrolase (EC 3.1.1.45), encoded by kal:KALB_5842 or cgd:CR3_4462 or cgd:CR3_1970 or nio:NITINOP_1987 or rta:Rta_03090 or salg:BS332_03235 or llu:AKJ09_01258.

Subsystem: Fluorobenzoate degradation